DNA replication in Paenibacillus glucanolyticus

Class: Genetic information processing. Proteins placed by automatic annotation (unreviewed entries).

Member: ribonucleoside-diphosphate reductase (EC 1.17.4.1). Genes: AWU65_13005 (A0A163JSI1), AWU65_13010 (A0A163JSK6)
  a 2'-deoxyribonucleoside 5'-diphosphate + [thioredoxin]-disulfide + H2O = a ribonucleoside 5'-diphosphate + [thioredoxin]-dithiol [RHEA:23252]
